# Autophagy - other - Triticum aestivum (bread wheat)
KEGG pathway taes04136
Organism: Triticum aestivum (bread wheat) (Eukaryotes > Plants > Monocots > Grass family)
Genes are placed on KEGG's reference pathway by orthology. The organism may not use every step.
Class: Cellular Processes > Transport and catabolism

Interactions and regulation (reference wiring, genes placed by orthology)
  Key: -> activation, -| inhibition, => induced expression, =| repressed expression, --- binding, -+- dissociation, ..> indirect effect, -/- lost interaction, ... state change.
  123103186 [RAPTOR]/123111378 [RAPTOR]/123120355 [RAPTOR] --- 123052963 [MTOR]/123129407 [MTOR]/123181753 [MTOR]
  123052963 [MTOR]/123129407 [MTOR]/123181753 [MTOR] --- 123087279 [MLST8]/123090680 [MLST8]/123095692 [MLST8]
  the complex of 123103186 [RAPTOR]/123111378 [RAPTOR]/123120355 [RAPTOR] + 123052963 [MTOR]/123129407 [MTOR]/123181753 [MTOR] + 123087279 [MLST8]/123090680 [MLST8]/123095692 [MLST8] -| the complex of 123085404 [ULK2]/123092629 [ULK2]/123097938 [ULK2] + 123046154 [ATG13] group (123046154 [ATG13], 123054039 [ATG13], 123086602 [ATG13], 123091446 [ATG13], 123096422 [ATG13], 123127858 [ATG13], 123137785 [ATG13], 123144952 [ATG13], 123189927 [ATG13]) + 123132489 [ATG11]/123136560 [ATG11]/123144066 [ATG11] + 123047148 [ATG101]/123054961 [ATG101]/123190812 [ATG101] (phosphorylation)
  the complex of 123103186 [RAPTOR]/123111378 [RAPTOR]/123120355 [RAPTOR] + 123052963 [MTOR]/123129407 [MTOR]/123181753 [MTOR] + 123087279 [MLST8]/123090680 [MLST8]/123095692 [MLST8] -> 123103060 [IGBP1]/123111235 [IGBP1]/123120330 [IGBP1]
  123103060 [IGBP1]/123111235 [IGBP1]/123120330 [IGBP1] -> 100125711 [PPP2C] group (100125711 [PPP2C], 123084802 [PPP2C], 123093285 [PPP2C], 123104209 [PPP2C], 123105519 [PPP2C], 123112457 [PPP2C], 123113826 [PPP2C], 123121968 [PPP2C], 123123332 [PPP2C], 123127303 [PPP2C], 123136978 [PPP2C], 123144383 [PPP2C], 123159974 [PPP2C], 123170206 [PPP2C])
  100125711 [PPP2C] group -| the complex of 123085404 [ULK2]/123092629 [ULK2]/123097938 [ULK2] + 123046154 [ATG13] group + 123132489 [ATG11]/123136560 [ATG11]/123144066 [ATG11] + 123047148 [ATG101]/123054961 [ATG101]/123190812 [ATG101] (dephosphorylation)
  123085404 [ULK2]/123092629 [ULK2]/123097938 [ULK2] -> 123046154 [ATG13] group
  123046154 [ATG13] group --- 123047148 [ATG101]/123054961 [ATG101]/123190812 [ATG101]; 123132489 [ATG11]/123136560 [ATG11]/123144066 [ATG11]
  123132489 [ATG11]/123136560 [ATG11]/123144066 [ATG11] --- 123047148 [ATG101]/123054961 [ATG101]/123190812 [ATG101]
  123102279 [PIK3C3]/123110461 [PIK3C3]/123119462 [PIK3C3] -> 1-Phosphatidyl-D-myo-inositol (phosphorylation)
  123045904 [ATG10L]/123053773 [ATG10L]/123189650 [ATG10L] -> 123128603 [ATG12] group (123128603 [ATG12], 123138477 [ATG12], 123145724 [ATG12], 123159345 [ATG12], 123167774 [ATG12])
  123135681 [ATG5]/123135682 [ATG5]/123143250 [ATG5] --- 123128603 [ATG12] group
  the complex of 123128603 [ATG12] group + 123135681 [ATG5]/123135682 [ATG5]/123143250 [ATG5] -> 123044698 [GABARAP] group (123044698 [GABARAP], 123046780 [GABARAP], 123054638 [GABARAP], 123092434 [GABARAP], 123103267 [GABARAP], 123111453 [GABARAP], 123120595 [GABARAP], 123134100 [GABARAP], 123188447 [GABARAP], 123190485 [GABARAP], 542962 [GABARAP]) (indirect effect)
  the complex of 123128603 [ATG12] group + 123135681 [ATG5]/123135682 [ATG5]/123143250 [ATG5] -> 100415831 [ATG3]/123052490 [ATG3]/123181691 [ATG3]
  100415831 [ATG3]/123052490 [ATG3]/123181691 [ATG3] -> 123044698 [GABARAP] group
  100415827 [ATG4]/100415828 [ATG4]/123055258 [ATG4] -> 123044698 [GABARAP] group
  100415827 [ATG4]/100415828 [ATG4]/123055258 [ATG4] -| the complex of 123044698 [GABARAP] group + Phosphatidylethanolamine
  123061479 [ATG7]/123070116 [ATG7]/123078562 [ATG7] -> 123128603 [ATG12] group; 123044698 [GABARAP] group

Genes
  123102279: phosphatidylinositol 3-kinase [K00914; EC 2.7.1.137]
  123110461: phosphatidylinositol 3-kinase [K00914; EC 2.7.1.137]
  123119462: phosphatidylinositol 3-kinase [K00914; EC 2.7.1.137]
  100125711: serine/threonine-protein phosphatase PP2A-4 catalytic subunit isoform X1 [K04382; EC 3.1.3.16]
  123084802: serine/threonine-protein phosphatase PP2A-4 catalytic subunit-like isoform X1 [K04382; EC 3.1.3.16]
  123093285: serine/threonine-protein phosphatase PP2A-4 catalytic subunit isoform X1 [K04382; EC 3.1.3.16]
  123104209: serine/threonine-protein phosphatase PP2A-2 catalytic subunit-like isoform X1 [K04382; EC 3.1.3.16]
  123105519: serine/threonine-protein phosphatase PP2A-2 catalytic subunit [K04382; EC 3.1.3.16]
  123112457: serine/threonine-protein phosphatase PP2A-2 catalytic subunit-like isoform X1 [K04382; EC 3.1.3.16]
  123113826: serine/threonine-protein phosphatase PP2A-2 catalytic subunit [K04382; EC 3.1.3.16]
  123121968: serine/threonine-protein phosphatase PP2A-2 catalytic subunit-like [K04382; EC 3.1.3.16]
  123123332: serine/threonine-protein phosphatase PP2A-2 catalytic subunit [K04382; EC 3.1.3.16]
  123127303: serine/threonine-protein phosphatase PP2A-3 catalytic subunit [K04382; EC 3.1.3.16]
  123136978: serine/threonine-protein phosphatase PP2A-3 catalytic subunit [K04382; EC 3.1.3.16]
  123144383: serine/threonine-protein phosphatase PP2A-3 catalytic subunit [K04382; EC 3.1.3.16]
  123159974: serine/threonine-protein phosphatase PP2A-1 catalytic subunit-like [K04382; EC 3.1.3.16]
  123170206: serine/threonine-protein phosphatase PP2A-1 catalytic subunit [K04382; EC 3.1.3.16]
  123052963: serine/threonine-protein kinase TOR [K07203; EC 2.7.11.1]
  123129407: serine/threonine-protein kinase TOR-like isoform X1 [K07203; EC 2.7.11.1]
  123181753: serine/threonine-protein kinase TOR-like isoform X1 [K07203; EC 2.7.11.1]
  123103186: regulatory-associated protein of TOR 1-like isoform X1 [K07204]
  123111378: regulatory-associated protein of TOR 1 isoform X1 [K07204]
  123120355: regulatory-associated protein of TOR 1-like isoform X1 [K07204]
  123087279: target of rapamycin complex subunit LST8 [K08266]
  123090680: target of rapamycin complex subunit LST8 [K08266]
  123095692: target of rapamycin complex subunit LST8-like [K08266]
  123085404: serine/threonine-protein kinase ATG1c-like isoform X1 [K08269; EC 2.7.11.1]
  123092629: serine/threonine-protein kinase ATG1c-like isoform X1 [K08269; EC 2.7.11.1]
  123097938: serine/threonine-protein kinase ATG1c-like isoform X1 [K08269; EC 2.7.11.1]
  123132489: autophagy-related protein 11-like [K08330]
  123136560: autophagy-related protein 11-like [K08330]
  123144066: autophagy-related protein 11-like [K08330]
  123046154: autophagy-related protein 13a-like [K08331]
  123054039: autophagy-related protein 13a-like [K08331]
  123086602: autophagy-related protein 13b-like [K08331]
  123091446: autophagy-related protein 13b-like [K08331]
  123096422: autophagy-related protein 13b-like [K08331]
  123127858: autophagy-related protein 13a-like [K08331]
  123137785: autophagy-related protein 13a-like [K08331]
  123144952: autophagy-related protein 13a-like [K08331]
  123189927: autophagy-related protein 13a-like [K08331]
  123128784: serine/threonine-protein kinase VPS15-like [K08333; EC 2.7.11.1]
  123139144: serine/threonine-protein kinase VPS15-like [K08333; EC 2.7.11.1]
  123145921: serine/threonine-protein kinase VPS15-like [K08333; EC 2.7.11.1]
  123061865: beclin-1-like protein [K08334]
  123070560: beclin-1-like protein [K08334]
  543059: beclin-1-like protein [K08334]
  123128603: ubiquitin-like protein ATG12 isoform X1 [K08336]
  123138477: ubiquitin-like protein ATG12 isoform X1 [K08336]
  123145724: ubiquitin-like protein ATG12 [K08336]
  123159345: ubiquitin-like protein ATG12 isoform X1 [K08336]
  123167774: ubiquitin-like protein ATG12 [K08336]
  123061479: ubiquitin-like modifier-activating enzyme atg7 [K08337]
  123070116: ubiquitin-like modifier-activating enzyme atg7 [K08337]
  123078562: ubiquitin-like modifier-activating enzyme atg7 [K08337]
  123135681: autophagy protein 5-like [K08339]
  123135682: autophagy protein 5-like [K08339]
  123143250: autophagy protein 5-like [K08339]
  123044698: autophagy-related protein 8A [K08341]
  123046780: autophagy-related protein 8C [K08341]
  123054638: autophagy-related protein 8C [K08341]
  123092434: autophagy-related protein 8-like protein DDB_G0290491 [K08341]
  123103267: autophagy-related protein 8D-like [K08341]
  123111453: autophagy-related protein 8D-like [K08341]
  123120595: autophagy-related protein 8D [K08341]
  123134100: uncharacterized protein LOC123134100 [K08341]
  123188447: autophagy-related protein 8A [K08341]
  123190485: autophagy-related protein 8C-like [K08341]
  542962: autophagy-related protein 8A [K08341]
  100415827: cysteine protease ATG4B [K08342; EC 3.4.22.-]
  100415828: cysteine protease ATG4B [K08342; EC 3.4.22.-]
  123055258: cysteine protease ATG4B-like [K08342; EC 3.4.22.-]
  100415831: autophagy-related protein 3 [K08343]
  123052490: autophagy-related protein 3-like [K08343]
  123181691: autophagy-related protein 3-like [K08343]
  123103060: PP2A regulatory subunit TAP46 [K17606]
  123111235: PP2A regulatory subunit TAP46-like [K17606]
  123120330: PP2A regulatory subunit TAP46-like [K17606]
  123045904: ubiquitin-like-conjugating enzyme ATG10 isoform X1 [K17888]
  123053773: ubiquitin-like-conjugating enzyme ATG10 [K17888]
  123189650: ubiquitin-like-conjugating enzyme ATG10 [K17888]
  123127188: autophagy-related protein 2-like [K17906]
  123144274: autophagy-related protein 2-like [K17906]
  123153225: autophagy-related protein 2-like [K17906]
  123157245: autophagy-related protein 2-like [K17906]
  123166140: autophagy-related protein 2-like [K17906]
  123085276: autophagy-related protein 9-like [K17907]
  123092766: autophagy-related protein 9-like [K17907]
  123098062: autophagy-related protein 9-like [K17907]
  123128734: autophagy-related protein 18b-like [K17908]
  123139009: autophagy-related protein 18b-like [K17908]
  123145868: autophagy-related protein 18b-like [K17908]
  123047148: autophagy-related protein 101-like isoform X1 [K19730]
  123054961: autophagy-related protein 101-like isoform X1 [K19730]
  123190812: autophagy-related protein 101-like isoform X1 [K19730]
